# Glycerophospholipid metabolism - Rickettsia amblyommatis Ac37
KEGG pathway rab00564
Organism: Rickettsia amblyommatis Ac37 (Prokaryotes > Bacteria > Alphaproteobacteria > Rickettsia)
The steps and any description are KEGG's general ones. This genome's genes are matched to them by orthology.
Class: Metabolism > Lipid metabolism

## Phosphatidylethanolamine (PE) biosynthesis, PA => PS => PE (module M00093, complete in this genome)
1) Phosphatidate => CDP-diacylglycerol. CTP + Phosphatidate <=> Diphosphate + CDP-diacylglycerol (R01799, EC 2.7.7.41). Catalysed by phosphatidate cytidylyltransferase: AL573_03535.
2) CDP-diacylglycerol => Phosphatidylserine. CDP-diacylglycerol + L-Serine <=> CMP + Phosphatidylserine (R01800, EC 2.7.8.8). Catalysed by CDP-diacylglycerol---serine O-phosphatidyltransferase: AL573_02155.
3) Phosphatidylserine => Phosphatidylethanolamine. Phosphatidylserine <=> Phosphatidylethanolamine + CO2 (R02055, EC 4.1.1.65). Catalysed by phosphatidylserine decarboxylase: AL573_02150.

## Further reactions
* Phosphatidylcholine => Phosphatidate. Phosphatidylcholine + H2O <=> Phosphatidate + Choline (R01310, EC 3.1.4.4). Catalysed by phospholipase D: AL573_04145.
* sn-Glycerol 3-phosphate <=> Glycerone phosphate. sn-Glycerol 3-phosphate + NAD+ <=> Glycerone phosphate + NADH + H+ (R00842, EC 1.1.1.94). Catalysed by glycerol-3-phosphate dehydrogenase (NAD(P)+): AL573_03655.
* 1-Acyl-sn-glycerol 3-phosphate => Phosphatidate. Phosphatidate + CoA <=> 1-Acyl-sn-glycerol 3-phosphate + Acyl-CoA (R02241, EC 2.3.1.51). Catalysed by 1-acyl-sn-glycerol-3-phosphate acyltransferase: AL573_04905.
* sn-Glycerol 3-phosphate <=> Glycerone phosphate. sn-Glycerol 3-phosphate + NADP+ <=> Glycerone phosphate + NADPH + H+ (R00844, EC 1.1.1.94). Catalysed by glycerol-3-phosphate dehydrogenase (NAD(P)+): AL573_03655.
* Phosphatidylethanolamine => Phosphatidate. Phosphatidylethanolamine + H2O <=> Ethanolamine + Phosphatidate (R02051, EC 3.1.4.4). Catalysed by phospholipase D: AL573_04145.
* 2-Acyl-sn-glycero-3-phosphoethanolamine => Phosphatidylethanolamine. Acyl-[acyl-carrier protein] + 2-Acyl-sn-glycero-3-phosphoethanolamine <=> Acyl-carrier protein + Phosphatidylethanolamine (R04864, EC 2.3.1.40). Catalysed by acyl-[acyl-carrier-protein]-phospholipid O-acyltransferase / long-chain-fatty-acid--[acyl-carrier-protein] ligase: AL573_05745.
* CDP-diacylglycerol => Phosphatidylglycerophosphate. CDP-diacylglycerol + sn-Glycerol 3-phosphate <=> CMP + Phosphatidylglycerophosphate (R01801, EC 2.7.8.5). Catalysed by CDP-diacylglycerol---glycerol-3-phosphate 3-phosphatidyltransferase: AL573_00885.
* Phosphatidylglycerophosphate => Phosphatidylglycerol. Phosphatidylglycerophosphate + H2O <=> Phosphatidylglycerol + Orthophosphate (R02029, EC 3.1.3.27). Catalysed by phosphatidylglycerophosphatase A: AL573_06705.

## Compounds on the reference map, across all species
Acyl-CoA; L-Serine; Acetaldehyde; sn-Glycerol 3-phosphate; Glycerone phosphate; Choline; Phosphatidylcholine; Ethanolamine; CDP-diacylglycerol; CDP-choline; Phosphatidylglycerol; Ethanolamine phosphate; Phosphatidylethanolamine; Phosphatidate; CDP-glycerol; CDP-ethanolamine; Choline phosphate; sn-Glycerol 1-phosphate; 1,2-Diacyl-sn-glycerol; sn-Glycero-3-phosphocholine; 1-Acyl-sn-glycerol 3-phosphate; 1-Phosphatidyl-D-myo-inositol; N-Methylethanolamine phosphate; sn-Glycero-3-phosphoethanolamine; Phosphatidyl-N-methylethanolamine; Acetylcholine; Phosphatidylserine; Acylglycerone phosphate; 1-Acylglycerophosphoinositol; L-Serine-phosphoethanolamine; Phosphatidylglycerophosphate; 2-Acyl-sn-glycerol 3-phosphate; 1-Acyl-sn-glycero-3-phosphocholine; 2-Acyl-sn-glycero-3-phosphocholine; Phosphatidyl-N-dimethylethanolamine; 1-Acyl-sn-glycero-3-phosphoethanolamine; 3-(O-Geranylgeranyl)-sn-glycerol 1-phosphate; 2,3-Bis-(O-geranylgeranyl)-sn-glycerol 1-phosphate; 2-Acyl-sn-glycero-3-phosphoethanolamine; 2-Acyl-sn-glycero-3-phosphoserine; Aminoacyl-phosphatidylglycerol; Cardiolipin; Triethanolamine; Diethanolamine; Phosphodimethylethanolamine; CDP-2,3-bis-(O-geranylgeranyl)-sn-glycerol; 1-Acyl-sn-glycero-3-phosphoserine; 1-Acyl-sn-glycero-3-phosphoglycerol; Monolysocardiolipin; Diacylglycerylhomoserine; Diacylglyceryl-N,N,N-trimethylhomoserine; 2,3-Bis-(O-geranylgeranyl)-sn-glycero-1-phospho-L-serine; 2,3-Bis-(O-phytanyl)-sn-glycerol 1-phosphate; Heptaprenylglyceryl phosphate; Heptaprenylglycerol; Diacetylheptaprenylglycerol

## Modules complete in this genome
* Phosphatidylethanolamine (PE) biosynthesis, PA => PS => PE (M00093)

## Related pathways
* Glycolysis / Gluconeogenesis; Glycine, serine and threonine metabolism; Inositol phosphate metabolism; Pyruvate metabolism
